Galactose metabolism in Mobilisporobacter senegalensis

Class: Carbohydrate metabolism. Proteins placed by automatic annotation (unreviewed entries).

Member: galactokinase (EC 2.7.1.6). Genes: galK (EDD66_10292, A0A3N1XW60)
  alpha-D-galactose + ATP = alpha-D-galactose 1-phosphate + ADP + H(+) [RHEA:13553]
Member: UDP-glucose--hexose-1-phosphate uridylyltransferase (EC 2.7.7.12). Genes: galT (EDD66_10293, A0A3N1XYX7)
  alpha-D-galactose 1-phosphate + UDP-alpha-D-glucose = alpha-D-glucose 1-phosphate + UDP-alpha-D-galactose [RHEA:13989]
Member: UDP-glucose 4-epimerase (EC 5.1.3.2). Genes: EDD66_11112 (A0A3N1XGL3), EDD66_10687 (A0A3N1XL02)
  UDP-alpha-D-glucose = UDP-alpha-D-galactose [RHEA:22168]
